L-threonine biosynthesis in Methanothermobacter defluvii

Class: Amino-acid biosynthesis. Proteins placed by automatic annotation (unreviewed entries).

Sub-pathway: L-threonine from L-aspartate
Step 1 of 5: aspartate kinase (EC 2.7.2.4). Genes: C7452_0578 (A0A371NDP1)
  L-aspartate + ATP = 4-phospho-L-aspartate + ADP [RHEA:23776]
Step 2 of 5: aspartate-semialdehyde dehydrogenase (EC 1.2.1.11). Genes: asd (C7452_0581, A0A371NDH9)
  L-aspartate 4-semialdehyde + phosphate + NADP(+) = 4-phospho-L-aspartate + NADPH + H(+) [RHEA:24284]
Step 5 of 5: threonine synthase (EC 4.2.3.1). Genes: C7452_1094 (A0A371NEZ8)
  O-phospho-L-homoserine + H2O = L-threonine + phosphate [RHEA:10840]

Not placed at a step:
Other members. Genes: C7452_0151 (A0A371NCF2), C7452_0940 (A0A371NEJ3)
